Benzoate degradation in Bacteroides zhangwenhongii
Subsystem of 2650157.13 (emmamglass/ProbioticsAndWomensHealth), a genome-scale metabolic model of Bacteroides zhangwenhongii. It holds 3 reactions and 4 genes.
The model file names no subsystems; reactions are grouped by the subsystem or pathway that their identifiers have in BiGG, VMH, KEGG or MetaCyc, so a group may be only a fragment of its pathway.
Identifiers like vbc:C5Q97_18630 are KEGG genes, often of other species, which seem to stand in for this genome's matching genes.

reaction | equation | compartment | EC | gene rule | PMID
rxn02483_c: 4-Carboxymuconolactone carboxy-lyase | 4-Carboxymuconolactone + H+ → 3-oxoadipate-enol-lactone + CO2 | cytosol | 4.1.1.44 | vbc:C5Q97_18630 or buy:D8S85_04665 | -
rxn02144_c: 4-Carboxymethylbut-3-en-4-olide enol-lactonohydrolase | 3-oxoadipate-enol-lactone + H2O ⇌ 3-Oxoadipate + H+ | cytosol | 3.1.1.24 | bdo:EL88_16405 | -
rxn15641_c: 2,5-Dihydro-5-oxofuran-2-acetate lyase (decyclizing) | cis,cis-Muconate + H+ ⇌ (+)-Muconolactone | cytosol | 5.5.1.1 | rha:RHA1_ro02372 | -